Monobactam biosynthesis - Staphylococcus agnetis
KEGG pathway sagq00261
Organism: Staphylococcus agnetis (Prokaryotes > Bacteria > Bacilli > Staphylococcus)
Derived from the reference map by orthology, which does not show that the pathway is active here.
Class: Metabolism > Biosynthesis of other secondary metabolites

Reactions
* L-Aspartate => 4-Phospho-L-aspartate. ATP + L-Aspartate <=> ADP + 4-Phospho-L-aspartate (R00480, EC 2.7.2.4). Catalysed by aspartate kinase: EP23_02660.
* Pyruvate + L-Aspartate 4-semialdehyde => (2S,4S)-4-Hydroxy-2,3,4,5-tetrahydrodipicolinate. L-Aspartate 4-semialdehyde + Pyruvate <=> (2S,4S)-4-Hydroxy-2,3,4,5-tetrahydrodipicolinate + H2O (R10147, EC 4.3.3.7). Catalysed by 4-hydroxy-tetrahydrodipicolinate synthase: EP23_02920.
* (2S,4S)-4-Hydroxy-2,3,4,5-tetrahydrodipicolinate => 2,3,4,5-Tetrahydrodipicolinate. 2,3,4,5-Tetrahydrodipicolinate + NAD+ + H2O <=> (2S,4S)-4-Hydroxy-2,3,4,5-tetrahydrodipicolinate + NADH + H+ (R04198, EC 1.17.1.8). Catalysed by 4-hydroxy-tetrahydrodipicolinate reductase: EP23_02925.
* (2S,4S)-4-Hydroxy-2,3,4,5-tetrahydrodipicolinate => 2,3,4,5-Tetrahydrodipicolinate. 2,3,4,5-Tetrahydrodipicolinate + NADP+ + H2O <=> (2S,4S)-4-Hydroxy-2,3,4,5-tetrahydrodipicolinate + NADPH + H+ (R04199, EC 1.17.1.8). Catalysed by 4-hydroxy-tetrahydrodipicolinate reductase: EP23_02925.

Other genes on the map
* EP23_02915: aspartate-semialdehyde dehydrogenase [K00133; EC 1.2.1.11]
